MapMan bin: Protein modification > lipidation > glycophosphatidylinositol (GPI) anchor addition > GPI pre-assembly > GPI N-acetylglucosamine transferase complex
Species: Schrenkiella parvula
Database: MapMan bin assignment (PLAZA 5.0)
Identifier: 18.3.4.1.1
Parent bin: Protein modification > lipidation > glycophosphatidylinositol (GPI) anchor addition > GPI pre-assembly
Child terms with annotated genes: Protein modification > lipidation > glycophosphatidylinositol (GPI) anchor addition > GPI pre-assembly > GPI N-acetylglucosamine transferase complex > component PIG-A (1); Protein modification > lipidation > glycophosphatidylinositol (GPI) anchor addition > GPI pre-assembly > GPI N-acetylglucosamine transferase complex > component PIG-C (1); Protein modification > lipidation > glycophosphatidylinositol (GPI) anchor addition > GPI pre-assembly > GPI N-acetylglucosamine transferase complex > component PIG-H (1); Protein modification > lipidation > glycophosphatidylinositol (GPI) anchor addition > GPI pre-assembly > GPI N-acetylglucosamine transferase complex > component PIG-P (2); Protein modification > lipidation > glycophosphatidylinositol (GPI) anchor addition > GPI pre-assembly > GPI N-acetylglucosamine transferase complex > component PIG-Q (1); Protein modification > lipidation > glycophosphatidylinositol (GPI) anchor addition > GPI pre-assembly > GPI N-acetylglucosamine transferase complex > component PIG-Y (1)

Protein modification > lipidation > glycophosphatidylinositol (GPI) anchor addition > GPI pre-assembly > GPI N-acetylglucosamine transferase complex > component PIG-A (1):
- Sp6g40060

Protein modification > lipidation > glycophosphatidylinositol (GPI) anchor addition > GPI pre-assembly > GPI N-acetylglucosamine transferase complex > component PIG-C (1):
Sp2g07050

Protein modification > lipidation > glycophosphatidylinositol (GPI) anchor addition > GPI pre-assembly > GPI N-acetylglucosamine transferase complex > component PIG-H (1):
Sp7g33310

Protein modification > lipidation > glycophosphatidylinositol (GPI) anchor addition > GPI pre-assembly > GPI N-acetylglucosamine transferase complex > component PIG-P (2):
- Sp4g08170
- Sp4g21750

Protein modification > lipidation > glycophosphatidylinositol (GPI) anchor addition > GPI pre-assembly > GPI N-acetylglucosamine transferase complex > component PIG-Q (1):
- Sp5g05400

Protein modification > lipidation > glycophosphatidylinositol (GPI) anchor addition > GPI pre-assembly > GPI N-acetylglucosamine transferase complex > component PIG-Y (1):
Sp6g31180
